# RNA > processing > 3' end processing > CPSF73a;RNA

Organism: Chlamydomonas reinhardtii
Source: MapMan bin assignment (MapMan 3, JGI v5.5)

RNA > processing > 3' end processing > CPSF73a;RNA > processing (1):
CHLRE_12g498050v5

Parent bin: RNA > processing > 3' end processing
Child terms with annotated genes: RNA > processing > 3' end processing > CPSF73a;RNA > processing (1)
